Nitrate reduction (assimilation) in Dyadobacter soli

Class: Nitrogen metabolism. Proteins placed by automatic annotation (unreviewed entries).

Other members. Genes: SAMN04487996_11952 (A0A1G7UN46)
